Pathway: Histidine metabolism - Hoeflea sp. IMCC20628
KEGG pathway hoe00340
Organism: Hoeflea sp. IMCC20628 (Prokaryotes > Bacteria > Alphaproteobacteria > Hoeflea)
Projected from a reference pathway through KEGG orthologs, so not all of it need apply to this organism.
Class: Metabolism > Amino acid metabolism

## Histidine biosynthesis, PRPP => histidine (module M00026, complete in this genome)
1. 5-Phospho-alpha-D-ribose 1-diphosphate <=> 1-(5-Phospho-D-ribosyl)-ATP. 1-(5-Phospho-D-ribosyl)-ATP + Diphosphate <=> ATP + 5-Phospho-alpha-D-ribose 1-diphosphate (R01071, EC 2.4.2.17). Catalysed by ATP phosphoribosyltransferase: IMCC20628_03035; ATP phosphoribosyltransferase regulatory subunit: IMCC20628_03036.
2. 1-(5-Phospho-D-ribosyl)-ATP => Phosphoribosyl-AMP. 1-(5-Phospho-D-ribosyl)-ATP + H2O <=> Phosphoribosyl-AMP + Diphosphate (R04035, EC 3.6.1.31). Catalysed by phosphoribosyl-ATP pyrophosphohydrolase: IMCC20628_04207.
3. Phosphoribosyl-AMP => 5-(5-Phospho-D-ribosylaminoformimino)-1-(5-phosphoribosyl)-imidazole-4-carboxamide. Phosphoribosyl-AMP + H2O <=> 5-(5-Phospho-D-ribosylaminoformimino)-1-(5-phosphoribosyl)-imidazole-4-carboxamide (R04037, EC 3.5.4.19). Catalysed by phosphoribosyl-AMP cyclohydrolase: IMCC20628_01878.
4. 5-(5-Phospho-D-ribosylaminoformimino)-1-(5-phosphoribosyl)-imidazole-4-carboxamide <=> N-(5'-Phospho-D-1'-ribulosylformimino)-5-amino-1-(5''-phospho-D-ribosyl)-4-imidazolecarboxamide (R04640, EC 5.3.1.16). Catalysed by phosphoribosylformimino-5-aminoimidazole carboxamide ribotide isomerase: IMCC20628_04209.
5. N-(5'-Phospho-D-1'-ribulosylformimino)-5-amino-1-(5''-phospho-D-ribosyl)-4-imidazolecarboxamide => D-erythro-1-(Imidazol-4-yl)glycerol 3-phosphate. N-(5'-Phospho-D-1'-ribulosylformimino)-5-amino-1-(5''-phospho-D-ribosyl)-4-imidazolecarboxamide + L-Glutamine <=> D-erythro-1-(Imidazol-4-yl)glycerol 3-phosphate + 1-(5'-Phosphoribosyl)-5-amino-4-imidazolecarboxamide + L-Glutamate (R04558, EC 4.3.2.10). Catalysed by imidazole glycerol-phosphate synthase subunit HisF: IMCC20628_04208; imidazole glycerol-phosphate synthase subunit HisH: IMCC20628_04210.
6. D-erythro-1-(Imidazol-4-yl)glycerol 3-phosphate => 3-(Imidazol-4-yl)-2-oxopropyl phosphate. D-erythro-1-(Imidazol-4-yl)glycerol 3-phosphate <=> 3-(Imidazol-4-yl)-2-oxopropyl phosphate + H2O (R03457, EC 4.2.1.19). Catalysed by imidazoleglycerol-phosphate dehydratase: IMCC20628_04212.
7. 3-(Imidazol-4-yl)-2-oxopropyl phosphate <=> L-Histidinol phosphate. L-Histidinol phosphate + 2-Oxoglutarate <=> 3-(Imidazol-4-yl)-2-oxopropyl phosphate + L-Glutamate (R03243, EC 2.6.1.9). Catalysed by histidinol-phosphate aminotransferase: IMCC20628_01091, IMCC20628_04557.
8. L-Histidinol phosphate => L-Histidinol. L-Histidinol phosphate + H2O <=> L-Histidinol + Orthophosphate (R03013, EC 3.1.3.15). Catalysed by histidinol-phosphatase: IMCC20628_00357.
9. L-Histidinol => L-Histidinal. L-Histidinol + NAD+ <=> L-Histidinal + NADH + H+ (R03012, EC 1.1.1.23). Catalysed by histidinol dehydrogenase: IMCC20628_03566.
10. L-Histidinal => L-Histidine. L-Histidinal + H2O + NAD+ <=> L-Histidine + NADH + H+ (R01163, EC 1.1.1.23). Catalysed by histidinol dehydrogenase: IMCC20628_03566.

## Histidine degradation, histidine => N-formiminoglutamate => glutamate (module M00045, complete in this genome)
1. L-Histidine => Urocanate. L-Histidine <=> Urocanate + Ammonia (R01168, EC 4.3.1.3). Catalysed by histidine ammonia-lyase: IMCC20628_02944.
2. Urocanate => 4-Imidazolone-5-propanoate. 4-Imidazolone-5-propanoate <=> Urocanate + H2O (R02914, EC 4.2.1.49). Catalysed by urocanate hydratase: IMCC20628_02942.
3. 4-Imidazolone-5-propanoate => N-Formimino-L-glutamate. 4-Imidazolone-5-propanoate + H2O <=> N-Formimino-L-glutamate (R02288, EC 3.5.2.7). Catalysed by imidazolonepropionase: IMCC20628_02945.
4. N-Formimino-L-glutamate => N-Formyl-L-glutamate. N-Formimino-L-glutamate + H2O <=> N-Formyl-L-glutamate + Ammonia (R02286, EC 3.5.3.13). Catalysed by formimidoylglutamate deiminase: IMCC20628_02946.
5. N-Formyl-L-glutamate => L-Glutamate. N-Formyl-L-glutamate + H2O <=> Formate + L-Glutamate (R00525, EC 3.5.1.68). Catalysed by N-formylglutamate deformylase: IMCC20628_02943.

## Further reactions
  L-Glutamate + L-Cysteine => gamma-L-Glutamyl-L-cysteine. ATP + L-Glutamate + L-Cysteine <=> ADP + Orthophosphate + gamma-L-Glutamyl-L-cysteine (R00894, EC 6.3.2.2). Catalysed by glutamate---cysteine ligase: IMCC20628_03057.
  Imidazole-4-acetaldehyde => Imidazole-4-acetate. Imidazole-4-acetaldehyde + NAD+ + H2O <=> Imidazole-4-acetate + NADH + H+ (R04065, EC 1.2.1.3). Catalysed by aldehyde dehydrogenase (NAD+): IMCC20628_00542, IMCC20628_01534, IMCC20628_04057, IMCC20628_04098, IMCC20628_04136, IMCC20628_04745.
  N-Methylhistamine => Methylimidazole acetaldehyde. N-Methylhistamine + H2O + Oxygen <=> Methylimidazole acetaldehyde + Ammonia + Hydrogen peroxide (R04674, EC 1.4.3.4). Catalysed by monoamine oxidase: IMCC20628_03872.

## Compounds on the reference map, across all species
L-Glutamate; 2-Oxoglutarate; L-Aspartate; 5-Phospho-alpha-D-ribose 1-diphosphate; L-Histidine; Carnosine; Histamine; N-Formimino-L-glutamate; Urocanate; L-Histidinol; N-Formyl-L-aspartate; N-Formyl-L-glutamate; L-Histidinol phosphate; N(pi)-Methyl-L-histidine; beta-Alanyl-N(pi)-methyl-L-histidine; 3-(Imidazol-4-yl)-2-oxopropyl phosphate; L-Histidinal; 1-(5-Phospho-D-ribosyl)-ATP; Phosphoribosyl-AMP; Imidazole-4-acetate; Imidazol-5-yl-pyruvate; N-Formimino-L-aspartate; 4-Imidazolone-5-propanoate; 1-(5-Phosphoribosyl)imidazole-4-acetate; D-erythro-1-(Imidazol-4-yl)glycerol 3-phosphate; 1-(5'-Phosphoribosyl)-5-amino-4-imidazolecarboxamide; 5-(5-Phospho-D-ribosylaminoformimino)-1-(5-phosphoribosyl)-imidazole-4-carboxamide; N-(5'-Phospho-D-1'-ribulosylformimino)-5-amino-1-(5''-phospho-D-ribosyl)-4-imidazolecarboxamide; N-Methylhistamine; Imidazole-4-acetaldehyde; (1-Ribosylimidazole)-4-acetate; 4-Imidazolone-5-acetate; 4-(beta-Acetylaminoethyl)imidazole; Hydantoin-5-propionate; Imidazole lactate; Ergothioneine; Thiourocanic acid; 4-Oxoglutaramate; Hercynine; Methylimidazole acetaldehyde; Methylimidazoleacetic acid; N-Carbamyl-L-glutamate; Isoglutamine; Formylisoglutamine; Dihydrourocanate; S-(Hercyn-2-yl)-L-cysteine S-oxide; gamma-L-Glutamyl-S-(hercyn-2-yl)-L-cysteine S-oxide

## Modules complete in this genome
  Histidine biosynthesis, PRPP => histidine (M00026)
  Histidine degradation, histidine => N-formiminoglutamate => glutamate (M00045)

## Related pathways
  Pentose phosphate pathway; Purine metabolism; Alanine, aspartate and glutamate metabolism
